Ubiquinone biosynthesis in Aspergillus niger CBS 513.88

Class: Cofactor biosynthesis. Proteins placed by automatic annotation (unreviewed entries).

Member: 2-methoxy-6-polyprenyl-1,4-benzoquinol methylase (EC 2.1.1.201). Genes: COQ5 (An11g06590, A2QWV4)
  a 2-methoxy-6-(all-trans-polyprenyl)benzene-1,4-diol + S-adenosyl-L-methionine = a 5-methoxy-2-methyl-3-(all-trans-polyprenyl)benzene-1,4-diol + S-adenosyl-L-homocysteine + H(+) [RHEA:28286]
Member: 3-demethylubiquinol 3-O-methyltransferase (EC 2.1.1.64); polyprenyldihydroxybenzoate methyltransferase (EC 2.1.1.114). Genes: COQ3 (An04g06490, A2QJB7)
  a 3-demethylubiquinol + S-adenosyl-L-methionine = a ubiquinol + S-adenosyl-L-homocysteine + H(+) [RHEA:44380]
  a 3-demethylubiquinone + S-adenosyl-L-methionine = a ubiquinone + S-adenosyl-L-homocysteine [RHEA:81215]
  a 3,4-dihydroxy-5-(all-trans-polyprenyl)benzoate + S-adenosyl-L-methionine = a 4-hydroxy-3-methoxy-5-(all-trans-polyprenyl)benzoate + S-adenosyl-L-homocysteine + H(+) [RHEA:44452]
Member: 4-hydroxybenzoate polyprenyltransferase (EC 2.5.1.39). Genes: An04g00170 (A2QHK2)
  an all-trans-polyprenyl diphosphate + 4-hydroxybenzoate = a 4-hydroxy-3-(all-trans-polyprenyl)benzoate + diphosphate [RHEA:44504]
Member: 3-demethoxyubiquinol 3-hydroxylase (EC 1.14.99.60). Genes: COQ7 (An07g05610, A2QNF8)
  a 5-methoxy-2-methyl-3-(all-trans-polyprenyl)benzene-1,4-diol + AH2 + O2 = a 3-demethylubiquinol + A + H2O [RHEA:50908]
Member: 2-methoxy-6-polyprenylphenol 4-hydroxylase (EC 1.14.15.46); 4-hydroxy-3-polyprenylbenzoate 5-hydroxylase (EC 1.14.15.45). Genes: COQ6 (An01g08500, A2Q9N3)
  a 2-methoxy-6-(all-trans-polyprenyl)phenol + 2 reduced [2Fe-2S]-[ferredoxin] + O2 + 2 H(+) = a 2-methoxy-6-(all-trans-polyprenyl)benzene-1,4-diol + 2 oxidized [2Fe-2S]-[ferredoxin] + H2O [RHEA:81183]
  a 4-hydroxy-3-(all-trans-polyprenyl)benzoate + 2 reduced [2Fe-2S]-[ferredoxin] + O2 + 2 H(+) = a 3,4-dihydroxy-5-(all-trans-polyprenyl)benzoate + 2 oxidized [2Fe-2S]-[ferredoxin] + H2O [RHEA:81195]
Other members. Genes: An06g01460 (A2QLJ5)
